One subsystem of EMBL GEMs Streptococcus plurextorum DSM 22810, a genome-scale metabolic model of Streptococcus plurextorum DSM 22810: 50 reactions and 42 genes.
The model file names no subsystems; reactions are grouped by the subsystem or pathway that their identifiers have in BiGG, VMH, KEGG or MetaCyc, so a group may be only a fragment of its pathway.

- Apoprotein + CoA → Acyl carrier protein + H+ + Adenosine 3',5'-bisphosphate in the cytosol. Acyl-carrier protein synthase (EC 2.7.8.7), encoded by WP_027972603.1.
- Dethiobiotin + 2 Sulfur ⇌ Biotin + Hydrogen sulfide in the cytosol. Biotin synthase (EC 2.8.1.6), no gene assigned.
- ATP + Dihydropteroate + L-Glutamate → ADP + 7,8-Dihydrofolate + H+ + Phosphate in the cytosol. Dihydrofolate synthase (EC 6.3.2.17), encoded by WP_027970937.1.
- 7,8-Dihydrofolate + H+ + NADPH ⇌ NADP+ + 5,6,7,8-Tetrahydrofolate in the cytosol. Dihydrofolate reductase (EC 1.5.1.3), encoded by WP_027971448.1.
- Oxidized glutathione + H+ + NADPH ⇌ 2 Reduced glutathione + NADP+ in the cytosol. Glutathione oxidoreductase (EC 1.8.1.7), encoded by WP_027971554.1 or WP_037622448.1.
- GTP + H2O → 2-Amino-4-hydroxy-6-(erythro-1,2,3-trihydroxypropyl)dihydropteridine triphosphate + Formate + H+ in the cytosol. GTP cyclohydrolase I (EC 3.5.4.16), no gene assigned.
- 2-Amino-4-hydroxy-6-(erythro-1,2,3-trihydroxypropyl)dihydropteridine triphosphate + H2O → Dihydroneopterin monophosphate + H+ + Diphosphate in the cytosol. Dihydroneopterin triphosphate pyrophosphatase (EC 3.6.1.67), encoded by WP_027971046.1 or WP_027971247.1 or WP_027972340.1 or WP_027972386.1 or WP_037622409.1.
- Dihydroneopterin monophosphate + H2O → Dihydroneopterin + Phosphate in the cytosol. Dihydroneopterin monophosphate dephosphorylase (EC 3.6.1.-), encoded by WP_027971046.1 or WP_027971247.1 or WP_027972386.1.
- ATP + GTP → AMP + Guanosine 3'-diphosphate 5'-triphosphate + H+ in the cytosol. GTP diphosphokinase (EC 2.7.6.5), encoded by WP_027971152.1 or WP_027972198.1.
- Guanosine 3'-diphosphate 5'-triphosphate + H2O → GTP + Diphosphate in the cytosol. Guanosine 3'-diphosphate 5'-triphosphate 3'-diphosphatase (EC 3.1.7.2), no gene assigned.
- Isopentenyl diphosphate ⇌ Dimethylallyl diphosphate in the cytosol. Isopentenyl-diphosphate D-isomerase (EC 5.3.3.2), encoded by WP_027970939.1 or WP_027971704.1.
- Dimethylallyl diphosphate + Isopentenyl diphosphate → Geranyl diphosphate + Diphosphate in the cytosol. Dimethylallyltranstransferase (EC 2.5.1.1), encoded by WP_027971134.1.
- Geranyl diphosphate + Isopentenyl diphosphate → Farnesyl diphosphate + Diphosphate in the cytosol. Geranyltranstransferase (EC 2.5.1.10), encoded by WP_027971134.1.
- Farnesyl diphosphate + 5 Isopentenyl diphosphate → All-trans-Octaprenyl diphosphate + 5 Diphosphate in the cytosol. Octaprenyl pyrophosphate synthase (EC 2.5.1.90), no gene assigned.
- 1,4-Dihydroxy-2-naphthoate + All-trans-Octaprenyl diphosphate → 2-Demethylmenaquinone 8 + CO2 + H+ + Diphosphate in the cytosol. 1,4-dihydroxy-2-naphthoate octaprenyltransferase, no gene assigned.
- H2O + NAD+ → AMP + 2 H+ + NMN in the cytosol. NAD diphosphatase (EC 3.6.1.9), encoded by WP_027971215.1.
- ATP + H+ + NMN → NAD+ + Diphosphate in the cytosol. Nicotinamide-nucleotide adenylyltransferase (EC 2.7.7.18), encoded by WP_027971961.1.
- ATP + NAD+ → ADP + H+ + NADP+ in the cytosol. NAD kinase (EC 2.7.1.23), encoded by WP_027971151.1.
- H2O + NADP+ → NAD+ + Phosphate in the cytosol. NADP phosphatase (EC 3.1.3.-), no gene assigned.
- ATP + Deamino-NAD+ + Ammonium → AMP + H+ + NAD+ + Diphosphate in the cytosol. NAD synthase (nh3) (EC 6.3.1.5), encoded by WP_027971654.1 or WP_027972448.1.
- H2O + Nicotinamide → Nicotinate + Ammonium in the cytosol. Nicotinamidase (EC 3.5.1.19), encoded by WP_027971963.1 or WP_027972163.1.
- O-Succinylbenzoyl-CoA → CoA + 1,4-Dihydroxy-2-naphthoate in the cytosol. Naphthoate synthase (EC 4.1.3.36), no gene assigned.
- ATP + (R)-Pantothenate → D-4'-Phosphopantothenate + ADP + H+ in the cytosol. Pantothenate kinase (EC 2.7.1.33), encoded by WP_027970907.1 or WP_027971272.1.
- D-4'-Phosphopantothenate + CTP + L-Cysteine → N-((R)-4-Phosphopantothenoyl)-L-cysteine + CMP + H+ + Diphosphate in the cytosol. Phosphopantothenate-cysteine ligase (EC 6.3.2.5), encoded by WP_027971065.1 or WP_027971066.1.
- N-((R)-4-Phosphopantothenoyl)-L-cysteine + H+ → CO2 + Pantetheine 4'-phosphate in the cytosol. Phosphopantothenoylcysteine decarboxylase (EC 4.1.1.36), encoded by WP_027971065.1 or WP_027971066.1.
- ATP + H+ + Pantetheine 4'-phosphate → Dephospho-CoA + Diphosphate in the cytosol. Pantetheine-phosphate adenylyltransferase (EC 2.7.7.3), encoded by WP_027971498.1.
- ATP + Dephospho-CoA → ADP + CoA + H+ in the cytosol. Dephospho-CoA kinase (EC 2.7.1.24), encoded by WP_027971520.1.
- ATP + Riboflavin → ADP + FMN + H+ in the cytosol. Riboflavin kinase (EC 2.7.1.26), encoded by WP_027970924.1.
- ATP + FMN + H+ → FAD + Diphosphate in the cytosol. FMN adenylyltransferase (EC 2.7.7.2), encoded by WP_027970924.1.
- FMN + H+ + NADH → Reduced FMN + NAD+ in the cytosol. FMN reductase (EC 1.5.1.42), encoded by WP_027972239.1.
- ATP + Thiamin → ADP + H+ + Thiamin monophosphate in the cytosol. Thiamine kinase (EC 2.7.1.89), no gene assigned.
- ATP + Thiamin monophosphate → ADP + Thiamine diphosphate in the cytosol. Thiamine-phosphate kinase (EC 2.7.4.16), no gene assigned.
- H2O + Thiamine diphosphate → H+ + Phosphate + Thiamin monophosphate in the cytosol. Thiamin pyrophosphatase (EC 3.6.1.15), encoded by WP_027972450.1.
- 2-Methyl-4-amino-5-hydroxymethylpyrimidine diphosphate + H2O → 4-Amino-2-methyl-5-phosphomethylpyrimidine + H+ + Phosphate in the cytosol. 2-Methyl-4-amino-5-hydroxymethylpyrimidine diphosphatase, encoded by WP_027971537.1 or WP_027972450.1 or WP_037622720.1 or WP_037622760.1.
- 4-Amino-2-methyl-5-phosphomethylpyrimidine + ATP → 2-Methyl-4-amino-5-hydroxymethylpyrimidine diphosphate + ADP in the cytosol. Phosphomethylpyrimidine kinase (EC 2.7.4.7), encoded by WP_027972296.1.
- 4-Hydroxy-L-threonine + ATP → ADP + H+ + O-Phospho-4-hydroxy-L-threonine in the cytosol. 4-Hydroxy-L-threonine kinase (EC 2.7.1), no gene assigned.
- H2O + O-Phospho-4-hydroxy-L-threonine → 4-Hydroxy-L-threonine + Phosphate in the cytosol. 4-Hydroxy-L-threonine synthase (EC 4.2.3.1), encoded by WP_027972229.1.
- 5'-Deoxyadenosine + H2O → 5'-deoxyribose + Adenine in the cytosol. 5'-deoxyadenosine nuclosidase, encoded by WP_027971363.1.
- D-Alanine + Pyridoxal 5'-phosphate → Pyridoxamine 5'-phosphate + Pyruvate in the cytosol. D-alanine transaminase, encoded by WP_027970987.1.
- H2O + Pyridoxamine 5'-phosphate → Phosphate + Pyridoxamine in the cytosol. Hypothetical enyme (EC 3.1.3.74), encoded by WP_027971045.1.
- H2O + O2 + Pyridoxamine 5'-phosphate → Hydrogen peroxide + Ammonium + Pyridoxal 5'-phosphate in the cytosol. Pyridoxamine 5'-phosphate oxidase (EC 1.4.3.5), no gene assigned.
- L-Alanine + Pyridoxal 5'-phosphate → Pyridoxamine 5'-phosphate + Pyruvate in the cytosol. Alanine transaminase, encoded by WP_027970987.1.
- H2O + Pyridoxal 5'-phosphate → Phosphate + Pyridoxal in the cytosol. Pyridoxal 5-phosphate phosphatase (EC 3.1.3.74), encoded by WP_027971045.1 or WP_027971953.1 or WP_037622720.1 or WP_037622760.1.
- ATP + Pyridoxal → ADP + H+ + Pyridoxal 5'-phosphate in the cytosol. Pyridoxal kinase (EC 2.7.1.35), no gene assigned.
- [2Fe-2S] iron-sulfur cluster + S-Adenosyl-L-methionine + Dethiobiotin → [2Fe-1S] desulfurated iron-sulfur cluster + Biotin + 5'-Deoxyadenosine + H+ + L-Methionine in the cytosol. Biotin synthase, no gene assigned.
- [2Fe-1S] desulfurated iron-sulfur cluster + IscS with bound sulfur + IscU scaffold protein → 4 H+ + IscS sulfur acceptor protein + IscU with bound [2Fe-2S] cluster in the cytosol. ISC [2Fe-2S] regeneration, encoded by WP_027971041.1 and WP_027972502.1.
- L-Cysteine + IscS sulfur acceptor protein → L-Alanine + IscS with bound sulfur in the cytosol. ISC Cysteine desulfuration, encoded by WP_027971041.1.
- 4 H+ + IscU with bound [2Fe-2S] cluster → [2Fe-2S] iron-sulfur cluster + IscU scaffold protein in the cytosol. ISC [2Fe-2S] Transfer, no gene assigned.
- H2O + Pyridoxine 5'-phosphate → Phosphate + Pyridoxine in the cytosol. Pyridoxine 5-phosphate phosphatase (EC 3.1.3.74), encoded by WP_027971045.1 or WP_027971953.1.
- ATP + Pyridoxine → ADP + H+ + Pyridoxine 5'-phosphate in the cytosol. Pyridoxine kinase (EC 2.7.1.35), no gene assigned.

Subsystem: Cofactor and Prosthetic Group Biosynthesis